MAPK signaling pathway - fly - Vicugna pacos (alpaca)
KEGG pathway vpc04013
Organism: Vicugna pacos (alpaca) (Eukaryotes > Animals > Mammals > Artiodactyla)
Derived from the reference map by orthology, which does not show that the pathway is active here.
Class: Environmental Information Processing > Signal transduction

[Interactions and regulation (reference wiring, genes placed by orthology)]
- EGFR activates SHC1.
- SHC1 activates SOS2/SOS1.
- SOS2/SOS1 activates KRAS.
- KRAS activates BRAF.
- BRAF binds YWHAB/YWHAZ/YWHAQ.
- BRAF phosphorylates MAP2K1.
- MAP2K1 phosphorylates MAPK1/MAPK3.
- MAPK1/MAPK3 inhibits CIC, TLE1 group (TLE1, TLE4, TLE3, TLE2, TLE6, TLE7) and ETV7/ETV6 by phosphorylation.
- MAPK1/MAPK3 phosphorylates ETS1.
- ETS1 induces expression of PROX1.
- TLE1 group represses expression of NR2E1.
- CIC represses expression of NR2E1.
- ETV7/ETV6 represses expression of PROX1.
- RASA1 inhibits KRAS.
- ROS1 activates GRB2 and PTPN11/102539029 [PTPN11].
- GRB2 activates SOS2/SOS1.
- PTPN11/102539029 [PTPN11] activates GRB2.
- SPRY2 inhibits GRB2.
- SPRY2 activates RASA3.
- RASA3 inhibits KRAS.
- PPP2CB/PPP2CA dephosphorylates KSR2 and BRAF.
- KSR2 binds YWHAB/YWHAZ/YWHAQ.
- CNKSR2 activates BRAF.
- CNKSR2 binds SAMD12/SAMD10.
- IPO7 activates MAPK1/MAPK3.
- XPO1 inhibits ETV7/ETV6.
- SIAH1 binds TBL1XR1/TBL1X.
- SIAH1 activates UBE2D2/UBE2D3/UBE2D1.
- FRK phosphorylates DOK2.
- SRC phosphorylates DOK2.
- TEC phosphorylates DOK2.
- RREB1 inhibits JUN.
- JUN induces expression of BMP4/102544403 [BMP4], PFN1/PFN4/102539805 [PFN] and DUSP10.
- DUSP10 inhibits MAPK8/MAPK10/MAPK9 by dephosphorylation.
- MAPK8/MAPK10/MAPK9 phosphorylates JUN.
- MAPK8/MAPK10/MAPK9 inhibits ETV7/ETV6 by phosphorylation.
- ETV7/ETV6 represses expression of BMP4/102544403 [BMP4], PFN1/PFN4/102539805 [PFN] and DUSP10.
- RAC1 activates TNIK and MAP3K9.
- TNIK phosphorylates MAP3K9 and MAP3K7.
- TNIK binds TRAF6.
- TRAF6 binds MAP3K7.
- MAP3K7 phosphorylates MAP2K7 and MAP2K4.
- MAP2K4 phosphorylates MAPK8/MAPK10/MAPK9.
- MAP2K7 phosphorylates MAPK8/MAPK10/MAPK9.
- MAP3K9 phosphorylates MAP2K7.
- PPM1B inhibits MAP3K9 and MAP3K7 by dephosphorylation.
- STRN4/STRN3/STRN binds MAPK8/MAPK10/MAPK9, MAP2K7 and JUN.
- CYLD activates TRAF6.
- TAB2 binds TRAF6 and MAP3K7.
- MAP3K4 phosphorylates MAP2K3.
- MAP2K3 phosphorylates MAPK12 group (MAPK12, MAPK11, MAPK14, MAPK13).
- MAPK12 group phosphorylates ATF2 and MEF2A.
- MAPK12 group indirectly induces expression of TBX2.
- ATF2 induces expression of DUOX2/DUOX1.
- MEF2A induces expression of SOD2.
- MAP3K5 phosphorylates MAP2K3.
- MAP3K7 phosphorylates MAP2K3.
- MAP3K9 phosphorylates MAP2K3.
- BMP4/102544403 [BMP4] activates BMPR1B.
- BMPR1B acts indirectly on MAPK12 group.

[Genes]
- ETS1 (102535434): LOW QUALITY PROTEIN: protein C-ets-1 [K02678]
- SOS2 (102541429): son of sevenless homolog 2 [K03099]
- SOS1 (102543818): son of sevenless homolog 1 isoform X1 [K03099]
- TRAF6 (102540938): TNF receptor-associated factor 6 [K03175; EC 2.3.2.27]
- ETV7 (102527548): ETS translocation variant 6/7 [K03211]
- ETV6 (102533151): ETS translocation variant 6/7 [K03211]
- RASA1 (102534377): ras GTPase-activating protein 1 [K04352]
- EGFR (102538051): LOW QUALITY PROTEIN: epidermal growth factor receptor [K04361; EC 2.7.10.1]
- GRB2 (102532895): growth factor receptor-bound protein 2 [K04364]
- BRAF (102528789): serine/threonine-protein kinase B-raf isoform X1 [K04365; EC 2.7.11.1]
- MAP2K1 (102530118): dual specificity mitogen-activated protein kinase kinase 1 [K04368; EC 2.7.12.2]
- MAPK1 (102528720): mitogen-activated protein kinase 1 [K04371; EC 2.7.11.24]
- MAPK3 (102536713): mitogen-activated protein kinase 3 [K04371; EC 2.7.11.24]
- PPP2CB (102536954): serine/threonine-protein phosphatase 2A catalytic subunit beta isoform [K04382; EC 3.1.3.16]
- PPP2CA (102537087): serine/threonine-protein phosphatase 2A catalytic subunit alpha isoform [K04382; EC 3.1.3.16]
- RAC1 (102543993): ras-related C3 botulinum toxin substrate 1 isoform X1 [K04392]
- TAB2 (102534039): TGF-beta-activated kinase 1 and MAP3K7-binding protein 2 isoform X1 [K04404]
- MAP3K9 (102535753): mitogen-activated protein kinase kinase kinase 9 isoform X1 [K04417; EC 2.7.11.25]
- MAP3K5 (102544996): mitogen-activated protein kinase kinase kinase 5 isoform X1 [K04426; EC 2.7.11.25]
- MAP3K7 (102534059): mitogen-activated protein kinase kinase kinase 7 isoform X1 [K04427; EC 2.7.11.25]
- MAP3K4 (102524979): mitogen-activated protein kinase kinase kinase 4 [K04428; EC 2.7.11.25]
- MAP2K4 (102541172): dual specificity mitogen-activated protein kinase kinase 4 isoform X1 [K04430; EC 2.7.12.2]
- MAP2K7 (102525041): dual specificity mitogen-activated protein kinase kinase 7 isoform X1 [K04431; EC 2.7.12.2]
- MAP2K3 (102530139): dual specificity mitogen-activated protein kinase kinase 3 isoform X2 [K04432; EC 2.7.12.2]
- MAPK8 (102528221): mitogen-activated protein kinase 8 isoform X1 [K04440; EC 2.7.11.24]
- MAPK10 (102539859): mitogen-activated protein kinase 10 [K04440; EC 2.7.11.24]
- MAPK9 (102543430): mitogen-activated protein kinase 9 isoform X1 [K04440; EC 2.7.11.24]
- MAPK12 (102525219): mitogen-activated protein kinase 12 isoform X7 [K04441; EC 2.7.11.24]
- MAPK11 (102531650): mitogen-activated protein kinase 11 isoform X1 [K04441; EC 2.7.11.24]
- MAPK14 (102540698): mitogen-activated protein kinase 14 [K04441; EC 2.7.11.24]
- MAPK13 (102541290): mitogen-activated protein kinase 13 isoform X1 [K04441; EC 2.7.11.24]
- JUN (102541687): LOW QUALITY PROTEIN: transcription factor AP-1 [K04448]
- ATF2 (102542128): cyclic AMP-dependent transcription factor ATF-2 isoform X1 [K04450]
- PPM1B (102536516): protein phosphatase 1B isoform X1 [K04461; EC 3.1.3.16]
- TLE1 (102526691): groucho [K04497]
- TLE4 (102526946): groucho [K04497]
- TLE3 (102533049): groucho [K04497]
- TLE2 (102539349): groucho [K04497]
- TLE6 (102539905): groucho [K04497]
- TLE7 (116281956): groucho [K04497]
- SIAH1 (102531143): E3 ubiquitin-protein ligase SIAH1 isoform X1 [K04506; EC 2.3.2.27]
- TBL1XR1 (102541898): transducin (beta)-like 1 [K04508]
- TBL1X (102545576): transducin (beta)-like 1 [K04508]
- SOD2 (102543832): superoxide dismutase [Mn], mitochondrial [K04564; EC 1.15.1.1]
- BMP4 (102531340): bone morphogenetic protein 4 [K04662]
- 102544403: bone morphogenetic protein 4 [K04662]
- ROS1 (102545820): LOW QUALITY PROTEIN: proto-oncogene tyrosine-protein kinase ROS [K05088; EC 2.7.10.1]
- SRC (102526522): proto-oncogene tyrosine-protein kinase Src isoform X2 [K05704; EC 2.7.10.2]
- PFN1 (102525264): profilin-1 [K05759]
- PFN4 (102534373): profilin-4 [K05759]
- 102539805: profilin-2-like [K05759]
- SHC1 (102526482): SHC-transforming protein 1 isoform X1 [K06279]
- UBE2D2 (102528513): ubiquitin-conjugating enzyme E2 D2 [K06689; EC 2.3.2.23]
- UBE2D3 (102530953): ubiquitin-conjugating enzyme E2 D3 isoform X2 [K06689; EC 2.3.2.23]
- UBE2D1 (102544252): ubiquitin-conjugating enzyme E2 D1 [K06689; EC 2.3.2.23]
- PTPN11 (102529754): tyrosine-protein phosphatase non-receptor type 11 isoform X3 [K07293; EC 3.1.3.48]
- 102539029: tyrosine-protein phosphatase non-receptor type 11-like [K07293; EC 3.1.3.48]
- TEC (102543761): tyrosine-protein kinase Tec isoform X3 [K07364; EC 2.7.10.2]
- KRAS (102529990): GTPase KRas isoform X2 [K07827]
- NR2E1 (102529406): nuclear receptor subfamily 2 group E member 1 [K08545]
- CYLD (102528112): ubiquitin carboxyl-terminal hydrolase CYLD isoform X1 [K08601; EC 3.4.19.12]
- TNIK (102539392): TRAF2 and NCK-interacting protein kinase isoform X3 [K08840; EC 2.7.11.1]
- FRK (102541316): tyrosine-protein kinase FRK [K08892; EC 2.7.10.2]
- MEF2A (102534028): MADS-box transcription enhancer factor 2A [K09260]
- TBX2 (102543751): T-box protein 2 [K10176]
- RASA3 (102527450): ras GTPase-activating protein 3 isoform X1 [K12380]
- DUOX2 (102537541): dual oxidase 2 [K13411; EC 1.6.3.1, 1.11.1.-]
- DUOX1 (102537792): dual oxidase 1 [K13411; EC 1.6.3.1, 1.11.1.-]
- BMPR1B (102531544): bone morphogenetic protein receptor type-1B isoform X3 [K13578; EC 2.7.11.30]
- XPO1 (102530690): exportin-1 isoform X1 [K14290]
- YWHAB (102535483): 14-3-3 protein beta/alpha [K16197]
- YWHAZ (102535937): 14-3-3 protein zeta/delta [K16197]
- YWHAQ (102543164): 14-3-3 protein theta [K16197]
- SPRY2 (102529533): protein sprouty homolog 2 [K17383]
- CNKSR2 (102535528): connector enhancer of kinase suppressor of Ras 2 [K17536]
- STRN4 (102532698): striatin 1/3/4 [K17608]
- STRN3 (102540156): striatin 1/3/4 [K17608]
- STRN (102545767): striatin 1/3/4 [K17608]
- KSR2 (102542314): LOW QUALITY PROTEIN: kinase suppressor of Ras 2 [K18529; EC 2.7.11.1]
- RREB1 (102532729): ras-responsive element-binding protein 1 [K20210]
- PROX1 (102534454): prospero homeobox 1 [K20211]
- DUSP10 (102534455): dual specificity protein phosphatase 10 [K20216; EC 3.1.3.16, 3.1.3.48]
- IPO7 (102526791): importin-7 [K20223]
- CIC (102528272): capicua transcriptional repressor [K20225]
- DOK2 (102527460): docking protein 2 [K20234]
- SAMD12 (102526311): sterile alpha motif domain-containing protein 10/12 [K28209]
- SAMD10 (102543234): sterile alpha motif domain-containing protein 10/12 [K28209]
